Organism: Brevundimonas alba. Proteins placed by automatic annotation (unreviewed entries).

Sub-pathway: 1-deoxy-D-xylulose 5-phosphate from D-glyceraldehyde 3-phosphate and pyruvate
Step 1 of 1: 1-deoxy-D-xylulose-5-phosphate synthase (EC 2.2.1.7). Genes: dxs (GGQ87_000355, A0A7X5YIB3)
  D-glyceraldehyde 3-phosphate + pyruvate + H(+) = 1-deoxy-D-xylulose 5-phosphate + CO2 [RHEA:12605]

Pathway: 1-deoxy-D-xylulose 5-phosphate biosynthesis (metabolic intermediate biosynthesis) in Brevundimonas alba.
